A KEGG organism pathway
Organism: Culex quinquefasciatus (southern house mosquito) (Eukaryotes > Animals > Insects > Diptera)
Genes are placed on KEGG's reference pathway by orthology. The organism may not use every step.

## Reactions
* Ammonia => L-Glutamine. ATP + L-Glutamate + Ammonia <=> ADP + Orthophosphate + L-Glutamine (R00253, EC 6.3.1.2). Catalysed by glutamine synthetase: CpipJ_CPIJ003744, CpipJ_CPIJ010973.
* L-Glutamate <=> Ammonia. L-Glutamate + NAD+ + H2O <=> 2-Oxoglutarate + Ammonia + NADH + H+ (R00243, EC 1.4.1.3). Catalysed by glutamate dehydrogenase (NAD(P)+): CpipJ_CPIJ008658, CpipJ_CPIJ014605.
* L-Glutamate <=> Ammonia. L-Glutamate + NADP+ + H2O <=> 2-Oxoglutarate + Ammonia + NADPH + H+ (R00248, EC 1.4.1.3). Catalysed by glutamate dehydrogenase (NAD(P)+): CpipJ_CPIJ008658, CpipJ_CPIJ014605.
* L-Glutamine => L-Glutamate. 2 L-Glutamate + NAD+ <=> L-Glutamine + 2-Oxoglutarate + NADH + H+ (R00093, EC 1.4.1.14). Catalysed by glutamate synthase (NADH): CpipJ_CPIJ007345.
* CO2 => HCO3-. HCO3- + H+ <=> CO2 + H2O (R10092, EC 4.2.1.1). Catalysed by carbonic anhydrase: CpipJ_CPIJ001807, CpipJ_CPIJ002014, CpipJ_CPIJ002015, CpipJ_CPIJ005939, CpipJ_CPIJ011424, CpipJ_CPIJ011533, CpipJ_CPIJ014280, CpipJ_CPIJ014281; carbonic anhydrase: CpipJ_CPIJ007527; carbonic anhydrase 2: CpipJ_CPIJ018437.

Name of this pathway: Nitrogen metabolism - Culex quinquefasciatus (southern house mosquito)
KEGG pathway cqu00910
Class: Metabolism > Energy metabolism
